MapMan bin: Secondary metabolism > nitrogen-containing secondary compounds > alkaloids > indole alkaloid synthesis > aromatic L-amino acid decarboxylase
Species: Ostreococcus lucimarinus
Database: MapMan bin assignment (Mercator4 X4, Ensembl Plants 39)
Identifier: 9.3.1.1.1
Parent bin: Secondary metabolism > nitrogen-containing secondary compounds > alkaloids > indole alkaloid synthesis

Genes assigned to this bin (1):
- OSTLU_36228 (predicted protein)
